# Lipid metabolism > fatty acid biosynthesis > plastidial fatty acid synthase (ptFAS) system > enoyl-ACP reductase (ER)

Organism: Sequoiadendron giganteum
Source: MapMan bin assignment (PLAZA 5.0)

Genes assigned to this bin (2):
- SEGI_22344
- SEGI_31993

Identifier: 5.1.4.5
Parent bin: Lipid metabolism > fatty acid biosynthesis > plastidial fatty acid synthase (ptFAS) system
